Molybdopterin biosynthesis in Mesotoga prima MesG1.Ag.4.2

Genome GCF_000147715.2 (Thermotogota); 2 of 12 orthologous groups present.

- ThiF, Molybdopterin biosynthesis adenylyltransferase (COG0476; EC 2.7.7.80): THEBA_RS09450 (WP_014731335.1, 358 aa)
  [molybdopterin-synthase sulfur-carrier protein]-C-terminal Gly-Gly + ATP + H(+) = [molybdopterin-synthase sulfur-carrier protein]-C-terminal Gly-Gly-AMP + diphosphate
- MoaB, Molybdopterin adenylyltransferase MoaB/MogA (COG0521; EC 2.7.7.75): THEBA_RS02215 (WP_014730258.1, 153 aa)
  molybdopterin + ATP + H(+) = adenylyl-molybdopterin + diphosphate
Not found in this genome: ModA (COG0725), ModB (COG4149), ModC (COG4148), MoaA (COG2896), MoaC (COG0315), MoaE (COG0314), MoaD (COG1977), MobA (COG0746), MobB (COG1763), MoeA (COG0303)
